Pathway: Fatty acid biosynthesis - Mycoavidus sp. B2-EB
KEGG pathway myco00061
Organism: Mycoavidus sp. B2-EB (Prokaryotes > Bacteria > Betaproteobacteria > Mycoavidus)
Genes are placed on KEGG's reference pathway by orthology. The organism may not use every step.
Class: Metabolism > Lipid metabolism

Fatty acid biosynthesis, elongation (module M00083, complete in this genome):
(1) Acetyl-[acyl-carrier protein] + Malonyl-[acyl-carrier protein] => Acetoacetyl-[acp]. Acetyl-[acyl-carrier protein] + Malonyl-[acyl-carrier protein] <=> Acetoacetyl-[acp] + CO2 + Acyl-carrier protein (R04355, EC 2.3.1.179). Catalysed by 3-oxoacyl-[acyl-carrier-protein] synthase II: fabF (MPB2EB_0502).
(2) Acetoacetyl-[acp] <=> (3R)-3-Hydroxybutanoyl-[acyl-carrier protein]. (3R)-3-Hydroxybutanoyl-[acyl-carrier protein] + NADP+ <=> Acetoacetyl-[acp] + NADPH + H+ (R04533, EC 1.1.1.100). Catalysed by 3-oxoacyl-[acyl-carrier protein] reductase: fabG (MPB2EB_0500).
(3) (3R)-3-Hydroxybutanoyl-[acyl-carrier protein] <=> But-2-enoyl-[acyl-carrier protein]. (3R)-3-Hydroxybutanoyl-[acyl-carrier protein] <=> But-2-enoyl-[acyl-carrier protein] + H2O (R04428, EC 4.2.1.59). Catalysed by 3-hydroxyacyl-[acyl-carrier-protein] dehydratase: fabZ (MPB2EB_0688).
(4) But-2-enoyl-[acyl-carrier protein] <=> Butyryl-[acp]. Butyryl-[acp] + NAD+ <=> But-2-enoyl-[acyl-carrier protein] + NADH + H+ (R04429, EC 1.3.1.9). Catalysed by enoyl-[acyl-carrier protein] reductase I: fabI (MPB2EB_0996). Alternatively: Butyryl-[acp] + NADP+ <=> But-2-enoyl-[acyl-carrier protein] + NADPH + H+ (R04430, EC 1.3.1.10). Catalysed by enoyl-[acyl-carrier protein] reductase I: fabI.
(5) Butyryl-[acp] + Malonyl-[acyl-carrier protein] => 3-Oxohexanoyl-[acp]. Butyryl-[acp] + Malonyl-[acyl-carrier protein] <=> 3-Oxohexanoyl-[acp] + CO2 + Acyl-carrier protein (R04952, EC 2.3.1.179). Catalysed by 3-oxoacyl-[acyl-carrier-protein] synthase II: fabF.
(6) 3-Oxohexanoyl-[acp] <=> (3R)-3-Hydroxyhexanoyl-[acyl-carrier protein]. (3R)-3-Hydroxyhexanoyl-[acyl-carrier protein] + NADP+ <=> 3-Oxohexanoyl-[acp] + NADPH + H+ (R04953, EC 1.1.1.100). Catalysed by 3-oxoacyl-[acyl-carrier protein] reductase: fabG.
(7) (3R)-3-Hydroxyhexanoyl-[acyl-carrier protein] <=> trans-Hex-2-enoyl-[acp]. (3R)-3-Hydroxyhexanoyl-[acyl-carrier protein] <=> trans-Hex-2-enoyl-[acp] + H2O (R04954, EC 4.2.1.59). Catalysed by 3-hydroxyacyl-[acyl-carrier-protein] dehydratase: fabZ.
(8) trans-Hex-2-enoyl-[acp] <=> Hexanoyl-[acp]. Hexanoyl-[acp] + NAD+ <=> trans-Hex-2-enoyl-[acp] + NADH + H+ (R04955, EC 1.3.1.9). Catalysed by enoyl-[acyl-carrier protein] reductase I: fabI. Alternatively: Hexanoyl-[acp] + NADP+ <=> trans-Hex-2-enoyl-[acp] + NADPH + H+ (R04956, EC 1.3.1.10). Catalysed by enoyl-[acyl-carrier protein] reductase I: fabI.
(9) Hexanoyl-[acp] + Malonyl-[acyl-carrier protein] => 3-Oxooctanoyl-[acp]. Hexanoyl-[acp] + Malonyl-[acyl-carrier protein] <=> 3-Oxooctanoyl-[acp] + CO2 + Acyl-carrier protein (R04957, EC 2.3.1.179). Catalysed by 3-oxoacyl-[acyl-carrier-protein] synthase II: fabF.
(10) 3-Oxooctanoyl-[acp] <=> (3R)-3-Hydroxyoctanoyl-[acyl-carrier protein]. (3R)-3-Hydroxyoctanoyl-[acyl-carrier protein] + NADP+ <=> 3-Oxooctanoyl-[acp] + NADPH + H+ (R04536, EC 1.1.1.100). Catalysed by 3-oxoacyl-[acyl-carrier protein] reductase: fabG.
(11) (3R)-3-Hydroxyoctanoyl-[acyl-carrier protein] <=> trans-Oct-2-enoyl-[acp]. (3R)-3-Hydroxyoctanoyl-[acyl-carrier protein] <=> trans-Oct-2-enoyl-[acp] + H2O (R04537, EC 4.2.1.59). Catalysed by 3-hydroxyacyl-[acyl-carrier-protein] dehydratase: fabZ.
(12) trans-Oct-2-enoyl-[acp] <=> Octanoyl-[acp]. Octanoyl-[acp] + NAD+ <=> trans-Oct-2-enoyl-[acp] + NADH + H+ (R04958, EC 1.3.1.9). Catalysed by enoyl-[acyl-carrier protein] reductase I: fabI. Alternatively: Octanoyl-[acp] + NADP+ <=> trans-Oct-2-enoyl-[acp] + NADPH + H+ (R04959, EC 1.3.1.10). Catalysed by enoyl-[acyl-carrier protein] reductase I: fabI.
(13) Octanoyl-[acp] + Malonyl-[acyl-carrier protein] => 3-Oxodecanoyl-[acp]. Octanoyl-[acp] + Malonyl-[acyl-carrier protein] <=> 3-Oxodecanoyl-[acp] + CO2 + Acyl-carrier protein (R04960, EC 2.3.1.179). Catalysed by 3-oxoacyl-[acyl-carrier-protein] synthase II: fabF.
(14) 3-Oxodecanoyl-[acp] <=> (3R)-3-Hydroxydecanoyl-[acyl-carrier protein]. (3R)-3-Hydroxydecanoyl-[acyl-carrier protein] + NADP+ <=> 3-Oxodecanoyl-[acp] + NADPH (R04534, EC 1.1.1.100). Catalysed by 3-oxoacyl-[acyl-carrier protein] reductase: fabG.
(15) (3R)-3-Hydroxydecanoyl-[acyl-carrier protein] <=> trans-Dec-2-enoyl-[acp]. (3R)-3-Hydroxydecanoyl-[acyl-carrier protein] <=> trans-Dec-2-enoyl-[acp] + H2O (R04535, EC 4.2.1.59). Catalysed by 3-hydroxyacyl-[acyl-carrier-protein] dehydratase: fabZ.
(16) trans-Dec-2-enoyl-[acp] <=> Decanoyl-[acp]. Decanoyl-[acp] + NAD+ <=> trans-Dec-2-enoyl-[acp] + NADH + H+ (R04961, EC 1.3.1.9). Catalysed by enoyl-[acyl-carrier protein] reductase I: fabI. Alternatively: Decanoyl-[acp] + NADP+ <=> trans-Dec-2-enoyl-[acp] + NADPH + H+ (R04962, EC 1.3.1.10). Catalysed by enoyl-[acyl-carrier protein] reductase I: fabI.
(17) Decanoyl-[acp] + Malonyl-[acyl-carrier protein] => 3-Oxododecanoyl-[acp]. Decanoyl-[acp] + Malonyl-[acyl-carrier protein] <=> 3-Oxododecanoyl-[acp] + CO2 + Acyl-carrier protein (R04963, EC 2.3.1.179). Catalysed by 3-oxoacyl-[acyl-carrier-protein] synthase II: fabF.
(18) 3-Oxododecanoyl-[acp] <=> (3R)-3-Hydroxydodecanoyl-[acyl-carrier protein]. (3R)-3-Hydroxydodecanoyl-[acyl-carrier protein] + NADP+ <=> 3-Oxododecanoyl-[acp] + NADPH + H+ (R04964, EC 1.1.1.100). Catalysed by 3-oxoacyl-[acyl-carrier protein] reductase: fabG.
(19) (3R)-3-Hydroxydodecanoyl-[acyl-carrier protein] <=> trans-Dodec-2-enoyl-[acp]. (3R)-3-Hydroxydodecanoyl-[acyl-carrier protein] <=> trans-Dodec-2-enoyl-[acp] + H2O (R04965, EC 4.2.1.59). Catalysed by 3-hydroxyacyl-[acyl-carrier-protein] dehydratase: fabZ.
(20) trans-Dodec-2-enoyl-[acp] <=> Dodecanoyl-[acyl-carrier protein]. Dodecanoyl-[acyl-carrier protein] + NAD+ <=> trans-Dodec-2-enoyl-[acp] + NADH + H+ (R04724, EC 1.3.1.9). Catalysed by enoyl-[acyl-carrier protein] reductase I: fabI. Alternatively: Dodecanoyl-[acyl-carrier protein] + NADP+ <=> trans-Dodec-2-enoyl-[acp] + NADPH + H+ (R04725, EC 1.3.1.10). Catalysed by enoyl-[acyl-carrier protein] reductase I: fabI.
(21) Dodecanoyl-[acyl-carrier protein] + Malonyl-[acyl-carrier protein] => 3-Oxotetradecanoyl-[acp]. Dodecanoyl-[acyl-carrier protein] + Malonyl-[acyl-carrier protein] <=> 3-Oxotetradecanoyl-[acp] + CO2 + Acyl-carrier protein (R04726, EC 2.3.1.179). Catalysed by 3-oxoacyl-[acyl-carrier-protein] synthase II: fabF.
(22) 3-Oxotetradecanoyl-[acp] <=> (3R)-3-Hydroxytetradecanoyl-[acyl-carrier protein]. (3R)-3-Hydroxytetradecanoyl-[acyl-carrier protein] + NADP+ <=> 3-Oxotetradecanoyl-[acp] + NADPH + H+ (R04566, EC 1.1.1.100). Catalysed by 3-oxoacyl-[acyl-carrier protein] reductase: fabG.
(23) (3R)-3-Hydroxytetradecanoyl-[acyl-carrier protein] <=> trans-Tetradec-2-enoyl-[acp]. (3R)-3-Hydroxytetradecanoyl-[acyl-carrier protein] <=> trans-Tetradec-2-enoyl-[acp] + H2O (R04568, EC 4.2.1.59). Catalysed by 3-hydroxyacyl-[acyl-carrier-protein] dehydratase: fabZ.
(24) trans-Tetradec-2-enoyl-[acp] <=> Tetradecanoyl-[acp]. Tetradecanoyl-[acp] + NAD+ <=> trans-Tetradec-2-enoyl-[acp] + NADH + H+ (R04966, EC 1.3.1.9). Catalysed by enoyl-[acyl-carrier protein] reductase I: fabI. Alternatively: Tetradecanoyl-[acp] + NADP+ <=> trans-Tetradec-2-enoyl-[acp] + NADPH + H+ (R04967, EC 1.3.1.10). Catalysed by enoyl-[acyl-carrier protein] reductase I: fabI.
(25) Tetradecanoyl-[acp] + Malonyl-[acyl-carrier protein] => 3-Oxohexadecanoyl-[acp]. Tetradecanoyl-[acp] + Malonyl-[acyl-carrier protein] <=> 3-Oxohexadecanoyl-[acp] + CO2 + Acyl-carrier protein (R04968, EC 2.3.1.179). Catalysed by 3-oxoacyl-[acyl-carrier-protein] synthase II: fabF.
(26) 3-Oxohexadecanoyl-[acp] <=> (3R)-3-Hydroxypalmitoyl-[acyl-carrier protein]. (3R)-3-Hydroxypalmitoyl-[acyl-carrier protein] + NADP+ <=> 3-Oxohexadecanoyl-[acp] + NADPH + H+ (R04543, EC 1.1.1.100). Catalysed by 3-oxoacyl-[acyl-carrier protein] reductase: fabG.
(27) (3R)-3-Hydroxypalmitoyl-[acyl-carrier protein] <=> trans-Hexadec-2-enoyl-[acp]. (3R)-3-Hydroxypalmitoyl-[acyl-carrier protein] <=> trans-Hexadec-2-enoyl-[acp] + H2O (R04544, EC 4.2.1.59). Catalysed by 3-hydroxyacyl-[acyl-carrier-protein] dehydratase: fabZ.
(28) trans-Hexadec-2-enoyl-[acp] <=> Hexadecanoyl-[acp]. Hexadecanoyl-[acp] + NAD+ <=> trans-Hexadec-2-enoyl-[acp] + NADH + H+ (R04969, EC 1.3.1.9). Catalysed by enoyl-[acyl-carrier protein] reductase I: fabI. Alternatively: Hexadecanoyl-[acp] + NADP+ <=> trans-Hexadec-2-enoyl-[acp] + NADPH + H+ (R04970, EC 1.3.1.10). Catalysed by enoyl-[acyl-carrier protein] reductase I: fabI.

Fatty acid biosynthesis, initiation (module M00082, complete in this genome):
(1) Acetyl-CoA <=> Malonyl-CoA. ATP + Acetyl-CoA + HCO3- <=> ADP + Orthophosphate + Malonyl-CoA (R00742, EC 6.4.1.2). Catalysed by acetyl-CoA carboxylase, biotin carboxylase subunit: accC (MPB2EB_1284); acetyl-CoA carboxylase carboxyl transferase subunit alpha: accA (MPB2EB_0883); acetyl-CoA carboxylase carboxyl transferase subunit beta: accD (MPB2EB_1256); acetyl-CoA carboxylase biotin carboxyl carrier protein: accB (MPB2EB_1283).
(2) Malonyl-CoA => Malonyl-[acyl-carrier protein]. Malonyl-CoA + Acyl-carrier protein <=> CoA + Malonyl-[acyl-carrier protein] (R01626, EC 2.3.1.39). Catalysed by [acyl-carrier-protein] S-malonyltransferase: fabD (MPB2EB_0499).
(3) From the substrate of step 1: Acetyl-CoA => Acetyl-[acyl-carrier protein]. Reaction R01624. No gene is listed for this step.
(4) Acetyl-[acyl-carrier protein] + Malonyl-[acyl-carrier protein] => Acetoacetyl-[acp]. Reaction R04355 (fabF), as in step 1 of module M00083.
* Alternative to steps 3-4: Acetyl-CoA + Malonyl-[acyl-carrier protein] => Acetoacetyl-[acp]. Acetyl-CoA + Malonyl-[acyl-carrier protein] <=> Acetoacetyl-[acp] + CoA + CO2 (R10707, EC 2.3.1.180). Catalysed by 3-oxoacyl-[acyl-carrier-protein] synthase III: fabH (MPB2EB_0498).

Further reactions:
* Hexadecanoic acid => Palmitoyl-CoA. ATP + Hexadecanoic acid + CoA <=> AMP + Palmitoyl-CoA + Diphosphate (R01280, EC 6.2.1.3). Catalysed by long-chain-fatty-acid---CoA ligase: MPB2EB_1540, fadD (MPB2EB_1435).
* Acyl-[acyl-carrier protein] + Malonyl-[acyl-carrier protein] => 3-Oxoacyl-[acyl-carrier protein]. Acyl-[acyl-carrier protein] + Malonyl-[acyl-carrier protein] <=> 3-Oxoacyl-[acyl-carrier protein] + CO2 + Acyl-carrier protein (R02768, EC 2.3.1.179). Catalysed by 3-oxoacyl-[acyl-carrier-protein] synthase II: fabF.
* 3-Oxoacyl-[acyl-carrier protein] <=> (3R)-3-Hydroxyacyl-[acyl-carrier protein]. (3R)-3-Hydroxyacyl-[acyl-carrier protein] + NADP+ <=> 3-Oxoacyl-[acyl-carrier protein] + NADPH + H+ (R02767, EC 1.1.1.100). Catalysed by 3-oxoacyl-[acyl-carrier protein] reductase: fabG.
* (3R)-3-Hydroxyacyl-[acyl-carrier protein] <=> trans-2,3-Dehydroacyl-[acyl-carrier protein]. (3R)-3-Hydroxyacyl-[acyl-carrier protein] <=> trans-2,3-Dehydroacyl-[acyl-carrier protein] + H2O (R10208, EC 4.2.1.59). Catalysed by 3-hydroxyacyl-[acyl-carrier-protein] dehydratase: fabZ.
* trans-2,3-Dehydroacyl-[acyl-carrier protein] <=> Acyl-[acyl-carrier protein]. Acyl-[acyl-carrier protein] + NAD+ <=> trans-2,3-Dehydroacyl-[acyl-carrier protein] + NADH + H+ (R01403, EC 1.3.1.9). Catalysed by enoyl-[acyl-carrier protein] reductase I: fabI.
* trans-2,3-Dehydroacyl-[acyl-carrier protein] <=> Acyl-[acyl-carrier protein]. Acyl-[acyl-carrier protein] + NADP+ <=> trans-2,3-Dehydroacyl-[acyl-carrier protein] + NADPH + H+ (R01404, EC 1.3.1.10). Catalysed by enoyl-[acyl-carrier protein] reductase I: fabI.
* Hexadecanoyl-[acp] + Malonyl-[acyl-carrier protein] => 3-Oxostearoyl-[acp]. Hexadecanoyl-[acp] + Malonyl-[acyl-carrier protein] <=> 3-Oxostearoyl-[acp] + Acyl-carrier protein + CO2 (R07762, EC 2.3.1.179). Catalysed by 3-oxoacyl-[acyl-carrier-protein] synthase II: fabF.
* 3-Oxostearoyl-[acp] <=> (3R)-3-Hydroxyoctadecanoyl-[acyl-carrier protein]. 3-Oxostearoyl-[acp] + NADPH + H+ <=> (3R)-3-Hydroxyoctadecanoyl-[acyl-carrier protein] + NADP+ (R07763, EC 1.1.1.100). Catalysed by 3-oxoacyl-[acyl-carrier protein] reductase: fabG.
* (3R)-3-Hydroxyoctadecanoyl-[acyl-carrier protein] <=> (2E)-Octadecenoyl-[acp]. (3R)-3-Hydroxyoctadecanoyl-[acyl-carrier protein] <=> (2E)-Octadecenoyl-[acp] + H2O (R07764, EC 2.3.1.-, 4.2.1.-). Catalysed by 3-hydroxyacyl-[acyl-carrier-protein] dehydratase: fabZ.
* (2E)-Octadecenoyl-[acp] <=> Octadecanoyl-[acyl-carrier protein]. (2E)-Octadecenoyl-[acp] + NADH + H+ <=> Octadecanoyl-[acyl-carrier protein] + NAD+ (R07765, EC 1.3.1.9). Catalysed by enoyl-[acyl-carrier protein] reductase I: fabI.
* Long-chain fatty acid => Long-chain acyl-CoA. ATP + Long-chain fatty acid + CoA <=> AMP + Diphosphate + Long-chain acyl-CoA (R00390, EC 6.2.1.3). Catalysed by long-chain-fatty-acid---CoA ligase: MPB2EB_1540, fadD.

Other genes on the map:
* acpP (MPB2EB_0501): acyl carrier protein [K02078]

Modules complete in this genome:
* beta-Oxidation, acyl-CoA synthesis (M00086)
* Fatty acid biosynthesis, initiation (M00082)
* Fatty acid biosynthesis, elongation (M00083)
